Organism: Eutypa lata UCREL1. Proteins placed by automatic annotation (unreviewed entries).

Member: enoyl-CoA hydratase 2 (EC 4.2.1.119); (3R)-hydroxyacyl-CoA dehydrogenase (EC 1.1.1.n12). Genes: UCREL1_3452 (M7SY91)
  a (3R)-3-hydroxyacyl-CoA = a (2E)-enoyl-CoA + H2O [RHEA:26526]
  a (3R)-3-hydroxyacyl-CoA + NAD(+) = a 3-oxoacyl-CoA + NADH + H(+) [RHEA:32711]
Other members. Genes: UCREL1_9968 (M7SFT4)

Pathway: fatty acid beta-oxidation (lipid metabolism) in Eutypa lata UCREL1.
